DUMP biosynthesis in Prosthecochloris marina

Class: Pyrimidine metabolism. Proteins placed by automatic annotation (unreviewed entries).

Sub-pathway: dUMP from dCTP (dUTP route)
Step 2 of 2: dUTP diphosphatase (EC 3.6.1.23). Genes: dut (CR164_06905, A0A317T5Q9)
  dUTP + H2O = dUMP + diphosphate + H(+) [RHEA:10248]
